Clusters of the STRING functional association network
Organism: Cupriavidus basilensis

Carbon fixation in photosynthetic organisms, and Glycolysis: gpmA, pgk, AJG18071.1, fbp, tpiA, eno, pgi-2, AJG19778.1, rpiA, tal, ppc, AJG20730.1, AJG20942.1, AJG20943.1, AJG21083.1, AJG21387.1, AJG21388.1, pckG, AJG24289.1, AJG24290.1, eno-2, AJG24292.1, AJG24293.1
Bacterial regulatory helix-turn-helix protein, lysR family: AJG19338.1, AJG20211.1, AJG21467.1, AJG23077.1, AJG23317.1, AJG24853.1, AJG24879.1
Mostly uncharacterized, incl. HTH-type transcriptional regulator CysB, PBP2 domain, and Regulatory protein NocR, PBP2 domain: AJG17868.1, AJG18954.1, AJG19870.1, AJG20984.1, AJG21879.1, AJG22065.1, AJG22100.1, AJG22973.1, AJG23551.1, AJG23782.1, AJG24341.1, AJG24479.1, AJG24631.1
Carbon fixation in photosynthetic organisms, and Gluconeogenesis: gpmA, pgk, AJG18071.1, fbp, tpiA, eno, pgi-2, tal, AJG20730.1, AJG20942.1, AJG20943.1
HTH-type transcriptional regulator CysB, PBP2 domain, and Bacterial regulatory helix-turn-helix protein, lysR family: AJG19870.1, AJG22100.1, AJG24341.1, AJG24479.1, AJG24631.1
Glycolysis: gpmA, pgk, AJG18071.1, tpiA, eno, AJG20942.1
HTH-type transcriptional regulator GbpR, PBP2 domain, and Bacterial regulatory helix-turn-helix protein, lysR family: AJG19684.1, AJG20746.1, AJG21523.1, AJG21741.1, AJG21966.1, AJG22082.1, AJG22109.1, AJG22408.1, AJG22832.1, AJG24131.1, AJG25062.1
HTH-type transcriptional regulator GbpR, PBP2 domain, and Bacterial regulatory helix-turn-helix protein, lysR family: AJG19684.1, AJG21741.1, AJG22109.1, AJG22408.1, AJG24131.1, AJG25062.1
Bacterial regulatory helix-turn-helix protein, lysR family: AJG20746.1, AJG21523.1, AJG21966.1, AJG22082.1, AJG22832.1
Regulatory protein NocR, PBP2 domain, and LysR substrate binding domain: AJG19583.1, AJG19908.1, AJG20710.1, AJG21150.1, AJG22046.1, AJG22131.1, AJG22467.1, AJG23029.1, AJG23325.1, AJG23434.1, AJG24227.1, AJG24373.1
Regulatory protein NocR, PBP2 domain, and Bacterial regulatory helix-turn-helix protein, lysR family: AJG19583.1, AJG20710.1, AJG22046.1, AJG22467.1, AJG23325.1
Bacterial regulatory helix-turn-helix protein, lysR family: AJG17857.1, AJG17959.1, AJG22442.1, AJG22799.1, AJG23200.1, AJG23940.1, AJG24328.1
Regulatory protein NocR, PBP2 domain, and Bacterial regulatory helix-turn-helix protein, lysR family: AJG18317.1, AJG18464.1, AJG18488.1, AJG19597.1, AJG24338.1
Bacterial regulatory helix-turn-helix protein, lysR family: AJG18606.1, AJG19413.1, AJG21686.1, AJG22914.1, AJG23634.1
Bacterial regulatory helix-turn-helix protein, lysR family: AJG21660.1, AJG21808.1, AJG22058.1, AJG22727.1, AJG23121.1, AJG23621.1
Bacterial regulatory helix-turn-helix protein, lysR family: AJG17535.1, AJG18011.1, AJG18216.1, AJG20073.1, AJG21134.1, AJG21366.1, AJG21380.1, AJG22010.1, AJG24323.1, AJG24385.1
Bacterial regulatory helix-turn-helix protein, lysR family: AJG17535.1, AJG18216.1, AJG21366.1, AJG21380.1, AJG24385.1
Mixed, incl. Phosphoglucose isomerase, and Carbohydrate phosphatase activity: fbp, pgi-2, tal, AJG20730.1, AJG20943.1
HTH-type transcriptional regulator CysB, PBP2 domain, and Bacterial regulatory helix-turn-helix protein, lysR family: AJG20685.1, AJG23098.1, AJG23188.1, AJG23517.1, AJG23518.1
LysR, substrate-binding: AJG18251.1, AJG18282.1, AJG18724.1, AJG19298.1, AJG19488.1, AJG20170.1, AJG20885.1, AJG20996.1, AJG21488.1, AJG21671.1, AJG21816.1, AJG22405.1, AJG22479.1, AJG22630.1, AJG22938.1, AJG23134.1, AJG23483.1, AJG23964.1, AJG24286.1, AJG24780.1, AJG24788.1, AJG24959.1
LysR substrate binding domain: AJG18251.1, AJG18282.1, AJG18724.1, AJG19298.1, AJG19488.1, AJG20170.1, AJG20885.1, AJG21488.1, AJG21671.1, AJG21816.1, AJG22405.1, AJG22479.1, AJG22630.1, AJG23134.1, AJG23964.1, AJG24788.1, AJG24959.1
LysR substrate binding domain: AJG18282.1, AJG18724.1, AJG19298.1, AJG19488.1, AJG20170.1, AJG20885.1, AJG22479.1, AJG22630.1, AJG23134.1, AJG23964.1, AJG24788.1, AJG24959.1
LysR substrate binding domain: AJG19298.1, AJG19488.1, AJG20170.1, AJG22479.1, AJG23134.1, AJG23964.1
Transcription regulator HTH, LysR: AJG20996.1, AJG22938.1, AJG23483.1, AJG24286.1, AJG24780.1
Mixed, incl. Nitric oxide dioxygenase activity, and Glutathione S-transferase, C-terminal domain: AJG17478.1, AJG19726.1, AJG22580.1, AJG22581.1, AJG24475.1, AJG24476.1, AJG24477.1
Mixed, incl. Lipoprotein metabolic process, and Haloacid dehalogenase-like hydrolase: AJG20663.1, AJG20664.1, AJG20668.1, lgt, AJG20670.1
MOFRL family, and Pyruvate kinase: AJG21387.1, AJG21388.1, eno-2, AJG24292.1, AJG24293.1
Mixed, incl. CoA-transferase family III domain 3 superfamily, and DNA binding HTH domain, AraC-type: AJG22434.1, AJG22435.1, AJG22436.1, AJG22437.1, AJG22438.1, AJG22439.1, AJG22440.1
Mixed, incl. Putative MFS transporter YjiJ, and Helix-turn-helix XRE-family like proteins: AJG23819.1, AJG23820.1, AJG23821.1, AJG23822.1, AJG23823.1, AJG23824.1
Mostly uncharacterized, incl. Tautomerase, MSAD family, and Beta-lactamase: AJG18489.1, AJG18490.1, AJG18491.1, AJG19275.1, AJG19276.1, AJG19735.1, AJG19736.1, AJG22780.1, AJG22781.1, AJG24362.1, AJG24363.1, AJG25004.1, AJG25005.1, AJG25006.1
Tautomerase, MSAD family, and Suppression of phagosomal maturation: AJG18489.1, AJG18490.1, AJG18491.1, AJG24362.1, AJG24363.1
Mixed, incl. Oxidoreductase activity, acting on the CH-NH group of donors, NAD or NADP as acceptor: AJG19735.1, AJG19736.1, AJG25004.1, AJG25005.1, AJG25006.1
Mixed, incl. Oxalate/formate antiporter, and Ligase-CoA domain: AJG21685.1, AJG23780.1, AJG23787.1, AJG23788.1, frc, AJG23791.1
Mixed, incl. HAD-superfamily hydrolase, subfamily IIB, and Methyltransferase domain: AJG20014.1, AJG24600.1, AJG24602.1, AJG24931.1, AJG24932.1, AJG24933.1, AJG24934.1, AJG24935.1
Mixed, incl. Amidohydrolase, and Methylglyoxal catabolic process to lactate: AJG17487.1, AJG18953.1, AJG21378.1, AJG21379.1, AJG21382.1, AJG21665.1, AJG21666.1
Mixed, incl. Protein of unknown function DUF1643, and Yqey-like protein: AJG17604.1, AJG17608.1, AJG17609.1, AJG17610.1, AJG17611.1, AJG17612.1, AJG17613.1, AJG18802.1, AJG18803.1, AJG19016.1, AJG19017.1, AJG19018.1, AJG19019.1
Mixed, incl. Yqey-like protein, and Peptidyl-serine acetylation: AJG17608.1, AJG17609.1, AJG17610.1, AJG17611.1, AJG17612.1, AJG17613.1
Mixed, incl. Protein of unknown function DUF1643, and Hydrolase activity, hydrolyzing N-glycosyl compounds: AJG18802.1, AJG18803.1, AJG19016.1, AJG19017.1, AJG19018.1, AJG19019.1
Mostly uncharacterized, incl. Nucleobase-containing compound transport, and MgtC family: AJG17689.1, AJG17691.1, AJG17693.1, AJG17695.1, AJG17696.1, AJG17851.1, AJG17852.1, AJG17854.1, AJG19332.1, AJG19333.1, AJG19334.1, AJG20210.1, AJG22217.1, AJG22218.1, AJG22589.1, AJG22590.1, AJG24663.1
Mixed, incl. MgtC family, and Phasin: AJG17851.1, AJG17852.1, AJG17854.1, AJG19332.1, AJG19333.1, AJG19334.1, AJG20210.1, AJG22589.1, AJG22590.1, AJG24663.1
